A KEGG organism pathway
Organism: Mycolicibacterium alvei (Prokaryotes > Bacteria > Actinomycetota > Mycolicibacterium)
The steps and any description are KEGG's general ones. This genome's genes are matched to them by orthology.

[Reaction sequence 1]
Step 1: L-Valine <=> 3-Methyl-2-oxobutanoic acid. L-Valine + 2-Oxoglutarate <=> 3-Methyl-2-oxobutanoic acid + L-Glutamate (R01214, EC 2.6.1.42). Catalysed by branched-chain amino acid aminotransferase: ilvE (MALV_02790).
Step 2: 3-Methyl-2-oxobutanoic acid => 2-Dehydropantoate. 5,10-Methylenetetrahydrofolate + 3-Methyl-2-oxobutanoic acid + H2O <=> Tetrahydrofolate + 2-Dehydropantoate (R01226, EC 2.1.2.11). Catalysed by 3-methyl-2-oxobutanoate hydroxymethyltransferase: panB (MALV_02540).
Step 3: 2-Dehydropantoate <=> (R)-Pantoate. (R)-Pantoate + NADP+ <=> 2-Dehydropantoate + NADPH + H+ (R02472, EC 1.1.1.169). Catalysed by 2-dehydropantoate 2-reductase: MALV_11350.
Step 4: New starting compound: L-Aspartate => beta-Alanine. L-Aspartate <=> beta-Alanine + CO2 (R00489, EC 4.1.1.11). Catalysed by aspartate 1-decarboxylase: panD (MALV_41650).
Step 5: (R)-Pantoate + beta-Alanine => Pantothenate. ATP + (R)-Pantoate + beta-Alanine <=> AMP + Diphosphate + Pantothenate (R02473, EC 6.3.2.1). Catalysed by pantoate--beta-alanine ligase: panC (MALV_41640).

[Reaction sequence 2]
Step 1: Pantothenate => D-4'-Phosphopantothenate. ATP + Pantothenate <=> ADP + D-4'-Phosphopantothenate (R03018, EC 2.7.1.33). Catalysed by type I pantothenate kinase: coaA (MALV_48290); type III pantothenate kinase: coaX (MALV_41660).
Step 2: D-4'-Phosphopantothenate => (R)-4'-Phosphopantothenoyl-L-cysteine. CTP + D-4'-Phosphopantothenate + L-Cysteine <=> CMP + Diphosphate + (R)-4'-Phosphopantothenoyl-L-cysteine (R04231, EC 6.3.2.5). Catalysed by phosphopantothenoylcysteine decarboxylase / phosphopantothenate---cysteine ligase: coaBC (MALV_10720).
Step 3: (R)-4'-Phosphopantothenoyl-L-cysteine => Pantetheine 4'-phosphate. (R)-4'-Phosphopantothenoyl-L-cysteine <=> Pantetheine 4'-phosphate + CO2 (R03269, EC 4.1.1.36). Catalysed by phosphopantothenoylcysteine decarboxylase / phosphopantothenate---cysteine ligase: coaBC.
Step 4: Pantetheine 4'-phosphate <=> Dephospho-CoA. ATP + Pantetheine 4'-phosphate <=> Diphosphate + Dephospho-CoA (R03035, EC 2.7.7.3). Catalysed by pantetheine-phosphate adenylyltransferase: coaD (MALV_15440).
Step 5: Dephospho-CoA => CoA. ATP + Dephospho-CoA <=> ADP + CoA (R00130, EC 2.7.1.24). Catalysed by dephospho-CoA kinase: coaE (MALV_04380).

[Further reactions]
3-Aminopropanal => beta-Alanine. 3-Aminopropanal + NAD+ + H2O <=> beta-Alanine + NADH + H+ (R00904, EC 1.2.1.3). Catalysed by aldehyde dehydrogenase (NAD+): MALV_14610, MALV_16030, MALV_16870, MALV_21150, MALV_21990, MALV_29400, MALV_32880, MALV_33030, MALV_35650, MALV_43600, MALV_53310, MALV_53440.
Pantetheine 4'-phosphate <=> Dephospho-CoA. Dephospho-CoA + H2O <=> Pantetheine 4'-phosphate + AMP (R03036, EC 3.6.1.9). Catalysed by nucleoside triphosphate diphosphatase: mazG (MALV_47210).
CoA + Apo-[acyl-carrier protein] => Acyl-carrier protein + Adenosine 3',5'-bisphosphate. CoA + Apo-[acyl-carrier protein] <=> Adenosine 3',5'-bisphosphate + Acyl-carrier protein (R01625, EC 2.7.8.7). Catalysed by holo-[acyl-carrier protein] synthase: acpS (MALV_53750).
Pyruvate => (S)-2-Acetolactate. (S)-2-Acetolactate + CO2 <=> 2 Pyruvate (R00226, EC 2.2.1.6). Catalysed by acetolactate synthase I/II/III large subunit: MALV_02050, ilvB (MALV_15830), MALV_23830; acetolactate synthase I/III small subunit: ilvH (MALV_15820).
(S)-2-Acetolactate => (R)-2,3-Dihydroxy-3-methylbutanoate. (R)-2,3-Dihydroxy-3-methylbutanoate + NADP+ <=> (S)-2-Acetolactate + NADPH + H+ (R04439, EC 1.1.1.86). Catalysed by ketol-acid reductoisomerase: ilvC (MALV_15810).
(R)-2,3-Dihydroxy-3-methylbutanoate => 3-Methyl-2-oxobutanoic acid. (R)-2,3-Dihydroxy-3-methylbutanoate <=> 3-Methyl-2-oxobutanoic acid + H2O (R04441, EC 4.2.1.9). Catalysed by dihydroxy-acid dehydratase: ilvD (MALV_33520).
Pantetheine => Pantetheine 4'-phosphate. ATP + Pantetheine <=> ADP + Pantetheine 4'-phosphate (R02971, EC 2.7.1.33). Catalysed by type I pantothenate kinase: coaA; type III pantothenate kinase: coaX.
N-((R)-Pantothenoyl)-L-cysteine => (R)-4'-Phosphopantothenoyl-L-cysteine. ATP + N-((R)-Pantothenoyl)-L-cysteine <=> ADP + (R)-4'-Phosphopantothenoyl-L-cysteine (R04391, EC 2.7.1.33). Catalysed by type I pantothenate kinase: coaA; type III pantothenate kinase: coaX.

[Compounds on the reference map, across all species]
CoA; Pyruvate; L-Aspartate; Adenosine 3',5'-bisphosphate; L-Cysteine; beta-Alanine; Uracil; 3-Methyl-2-oxobutanoic acid; L-Valine; Acyl-carrier protein; 5,6-Dihydrouracil; (R)-Pantoate; Spermine; Pantetheine; Pantothenate; Dephospho-CoA; 2-Dehydropantoate; (R)-4-Dehydropantoate; (R)-3,3-Dimethylmalate; Pantetheine 4'-phosphate; 3-Ureidopropionate; D-4'-Phosphopantothenate; Apo-[acyl-carrier protein]; N-((R)-Pantothenoyl)-L-cysteine; (R)-2,3-Dihydroxy-3-methylbutanoate; (R)-4'-Phosphopantothenoyl-L-cysteine; 3-Aminopropanal; Pantothenol; (S)-2-Acetolactate; (R)-4-Phosphopantoate

This pathway is Pantothenate and CoA biosynthesis - Mycolicibacterium alvei.
KEGG pathway malv00770
Class: Metabolism > Metabolism of cofactors and vitamins

[Modules complete in this genome]
Valine/isoleucine biosynthesis, pyruvate => valine / 2-oxobutanoate => isoleucine (M00019)
Pantothenate biosynthesis, valine/L-aspartate => pantothenate (M00119)
Coenzyme A biosynthesis, pantothenate => CoA (M00120)

[Related pathways]
Glycolysis / Gluconeogenesis; Pyrimidine metabolism; Alanine, aspartate and glutamate metabolism; Cysteine and methionine metabolism; Arginine and proline metabolism; beta-Alanine metabolism; Propanoate metabolism
